# Monobactam biosynthesis - Gemella sp. oral taxon 928
KEGG pathway got00261
Organism: Gemella sp. oral taxon 928 (Prokaryotes > Bacteria > Bacilli > Gemella)
Genes are placed on KEGG's reference pathway by orthology. The organism may not use every step.
Class: Metabolism > Biosynthesis of other secondary metabolites

Reactions
- L-Aspartate => 4-Phospho-L-aspartate. ATP + L-Aspartate <=> ADP + 4-Phospho-L-aspartate (R00480, EC 2.7.2.4). Catalysed by aspartate kinase: AXE85_01715.

Other genes on the map
- AXE85_01735: aspartate-semialdehyde dehydrogenase [K00133; EC 1.2.1.11]
